Organism: Zosterops hypoxanthus. Proteins placed by automatic annotation (unreviewed entries).

Member: tetrahydrofolate synthase (EC 6.3.2.17). Genes: Fpgs (ZOSHYP_R00342, A0A7L2K404)
  (6S)-5,6,7,8-tetrahydrofolyl-(gamma-L-Glu)(n) + L-glutamate + ATP = (6S)-5,6,7,8-tetrahydrofolyl-(gamma-L-Glu)(n+1) + ADP + phosphate + H(+) [RHEA:10580]

Pathway: tetrahydrofolylpolyglutamate biosynthesis (cofactor biosynthesis) in Zosterops hypoxanthus.
